Fatty acid beta-oxidation in Vibrio gigantis

Class: Lipid metabolism. Proteins placed by automatic annotation (unreviewed entries).

Member: enoyl-CoA hydratase (EC 4.2.1.17); 3-hydroxyacyl-CoA dehydrogenase (EC 1.1.1.35); 3-hydroxybutyryl-CoA epimerase (EC 5.1.2.3). Genes: fadJ (F4W18_19370, A0A5M9NCP7)
  a (3S)-3-hydroxyacyl-CoA = a (2E)-enoyl-CoA + H2O [RHEA:16105]
  a (3S)-3-hydroxyacyl-CoA + NAD(+) = a 3-oxoacyl-CoA + NADH + H(+) [RHEA:22432]
  a 4-saturated-(3S)-3-hydroxyacyl-CoA = a (3E)-enoyl-CoA + H2O [RHEA:20724]
  (3S)-3-hydroxybutanoyl-CoA = (3R)-3-hydroxybutanoyl-CoA [RHEA:21760]
Member: enoyl-CoA hydratase (EC 4.2.1.17); 3-hydroxyacyl-CoA dehydrogenase (EC 1.1.1.35); 3-hydroxybutyryl-CoA epimerase (EC 5.1.2.3); Delta(3)-Delta(2)-enoyl-CoA isomerase (EC 5.3.3.8). Genes: fadB (F4W18_22625, A0A5M9N3B3)
  a (3S)-3-hydroxyacyl-CoA = a (2E)-enoyl-CoA + H2O [RHEA:16105]
  a (3S)-3-hydroxyacyl-CoA + NAD(+) = a 3-oxoacyl-CoA + NADH + H(+) [RHEA:22432]
  a 4-saturated-(3S)-3-hydroxyacyl-CoA = a (3E)-enoyl-CoA + H2O [RHEA:20724]
  (3S)-3-hydroxybutanoyl-CoA = (3R)-3-hydroxybutanoyl-CoA [RHEA:21760]
  a (3E)-enoyl-CoA = a 4-saturated (2E)-enoyl-CoA [RHEA:45228]
  a (3Z)-enoyl-CoA = a 4-saturated (2E)-enoyl-CoA [RHEA:45900]
Member: long-chain-acyl-CoA dehydrogenase (EC 1.3.8.8); medium-chain acyl-CoA dehydrogenase (EC 1.3.8.7). Genes: F4W18_11905 (A0A5M9NY41), F4W18_08055 (A0A5M9P1M8)
  a long-chain 2,3-saturated fatty acyl-CoA + oxidized [electron-transfer flavoprotein] + H(+) = a long-chain (2E)-enoyl-CoA + reduced [electron-transfer flavoprotein] [RHEA:17721]
  a medium-chain 2,3-saturated fatty acyl-CoA + oxidized [electron-transfer flavoprotein] + H(+) = a medium-chain (2E)-enoyl-CoA + reduced [electron-transfer flavoprotein] [RHEA:14477]
Member: acetyl-CoA C-acyltransferase (EC 2.3.1.16). Genes: fadA (F4W18_22630, A0A5M9N3B5)
  an acyl-CoA + acetyl-CoA = a 3-oxoacyl-CoA + CoA [RHEA:21564]
